Organism: Agromyces ramosus. Proteins placed by automatic annotation (unreviewed entries).

Sub-pathway: L-seryl-tRNA(Sec) from L-serine and tRNA(Sec)
Step 1 of 1: serine--tRNA ligase (EC 6.1.1.11). Genes: serS (EV187_1191, A0A4Q7MM52)
  tRNA(Ser) + L-serine + ATP = L-seryl-tRNA(Ser) + AMP + diphosphate + H(+) [RHEA:12292]
  tRNA(Sec) + L-serine + ATP = L-seryl-tRNA(Sec) + AMP + diphosphate + H(+) [RHEA:42580]

Pathway: selenocysteinyl-tRNA(Sec) biosynthesis (aminoacyl-trna biosynthesis) in Agromyces ramosus.
